Organism: Hordeum vulgare
Source: MapMan bin assignment (PLAZA 5.0)

Genes assigned to this bin (3):
- Horvu_MOREX_3H01G429100
- Horvu_MOREX_3H01G413000
- Horvu_MOREX_5H01G401400

MapMan bin: Lipid metabolism > lipid droplet-associated activities > associated factor (OBAP)
Identifier: 5.9.7
Parent bin: Lipid metabolism > lipid droplet-associated activities
